Organism: Costertonia aggregata. Proteins placed by automatic annotation (unreviewed entries).

Member: glycine hydroxymethyltransferase (EC 2.1.2.1). Genes: glyA (HYG79_00140, A0A7H9AKD7)
  (6R)-5,10-methylene-5,6,7,8-tetrahydrofolate + glycine + H2O = (6S)-5,6,7,8-tetrahydrofolate + L-serine [RHEA:15481]
Member: methylenetetrahydrofolate reductase (NADH) (EC 1.5.1.54); methylenetetrahydrofolate reductase [NAD(P)H] (EC 1.5.1.20). Genes: metF (HYG79_03470, A0A7H9AM47)
  (6S)-5-methyl-5,6,7,8-tetrahydrofolate + NAD(+) = (6R)-5,10-methylene-5,6,7,8-tetrahydrofolate + NADH + H(+) [RHEA:19821]
Member: formate--tetrahydrofolate ligase (EC 6.3.4.3). Genes: fhs (HYG79_17080, A0A7H9AUX3)
  (6S)-5,6,7,8-tetrahydrofolate + formate + ATP = (6R)-10-formyltetrahydrofolate + ADP + phosphate [RHEA:20221]
Member: methenyltetrahydrofolate cyclohydrolase (EC 3.5.4.9); methylenetetrahydrofolate dehydrogenase (NADP(+)) (EC 1.5.1.5). Genes: folD (HYG79_12475, A0A7H9ARM5)
  (6R)-5,10-methenyltetrahydrofolate + H2O = (6R)-10-formyltetrahydrofolate + H(+) [RHEA:23700]
  (6R)-5,10-methylene-5,6,7,8-tetrahydrofolate + NADP(+) = (6R)-5,10-methenyltetrahydrofolate + NADPH [RHEA:22812]

Pathway: tetrahydrofolate interconversion (one-carbon metabolism) in Costertonia aggregata.
